GMP biosynthesis in Poecilia mexicana

Class: Purine metabolism. Proteins placed by automatic annotation (unreviewed entries).

Other members. Genes: ENSPMEG00000013577.1 (A0A3B3X879)
